Organism: Marchantia polymorpha
Source: MapMan bin assignment (MapMan store resource 538)

Component NQO4/ND7 (1):
mapoly0011s0058

Component NQO5/ND9 (1):
yp_009479718.1

Component NQO6/PSST (1):
mapoly0042s0039

Component NQO9/TYKY (1):
mapoly0008s0062

MapMan bin: Cellular respiration > oxidative phosphorylation > NADH dehydrogenase complex > module Q (electron output)
Identifier: 2.4.1.2
Parent bin: Cellular respiration > oxidative phosphorylation > NADH dehydrogenase complex
Child terms with annotated genes: Cellular respiration > oxidative phosphorylation > NADH dehydrogenase complex > module Q (electron output) > component NQO4/ND7 (1); Cellular respiration > oxidative phosphorylation > NADH dehydrogenase complex > module Q (electron output) > component NQO5/ND9 (1); Cellular respiration > oxidative phosphorylation > NADH dehydrogenase complex > module Q (electron output) > component NQO6/PSST (1); Cellular respiration > oxidative phosphorylation > NADH dehydrogenase complex > module Q (electron output) > component NQO9/TYKY (1)
